# Cell cycle organisation > DNA replication > elongation > DNA-tracking platform > PCNA sliding clamp loader complex > component RFC4

Organism: Chenopodium quinoa
Source: MapMan bin assignment (PLAZA 5.0)

Genes assigned to this bin (3):
- LOC110727941 (replication factor C subunit 2-like)
- LOC110739075 (replication factor C subunit 2-like)
- LOC110689786 (replication factor C subunit 2-like)

Identifier: 13.2.3.4.2.4
Parent bin: Cell cycle organisation > DNA replication > elongation > DNA-tracking platform > PCNA sliding clamp loader complex
